Gut microbiome atlas model msp_1400: Phenylalanine, tyrosine and tryptophan biosynthesis
Organism: unclassified Catabacter (metagenomic species pangenome msp_1400)
7 reactions.
The model file names no subsystems; reactions are grouped by the subsystem or pathway that their identifiers have in BiGG, VMH, KEGG or MetaCyc, so a group may be only a fragment of its pathway.

reaction | equation | compartment | EC | gene rule | PMID
Phosphoenolpyruvate:D-erythrose-4-phosphate | H2O + Phosphoenolpyruvate + D-Erythrose4-phosphate -> Phosphate + H+ + DAHP | cytosol | 2.5.1.54, 4.1.2.15 | - | -
2-Dehydro-3-deoxy-D-arabino-heptonate 7-phosphate phosphate-lyase | DAHP -> Phosphate + H+ + 5-Dehydroquinate | cytosol | 4.2.3.4, 4.6.1.3 | - | -
3-Dehydroquinate hydro-lyase | 5-Dehydroquinate -> H2O + 3-Dehydroshikimate | cytosol | 4.2.1.10 | - | -
ATP:shikimate 3-phosphotransferase | ATP + Shikimate -> ADP + 3-phosphoshikimate | cytosol | 2.7.1.71 | - | -
Phosphoenolpyruvate:3-phosphoshikimate | Phosphoenolpyruvate + 3-phosphoshikimate <-> Phosphate + H+ + 5-O--1-Carboxyvinyl-3-phosphoshikimate | cytosol | 2.5.1.19 | - | -
5-O-(1-Carboxyvinyl)-3-phosphoshikimate phosphate-lyase | 5-O--1-Carboxyvinyl-3-phosphoshikimate -> Phosphate + H+ + Chorismate | cytosol | 4.2.3.5 | - | -
Chorismate pyruvatemutase | Chorismate -> Prephenate | cytosol | 5.4.99.5 | - | -